One subsystem of KBase model GCF_000496595.1, a genome-scale metabolic model of Candidatus Liberibacter americanus str. Sao Paulo: 6 reactions and 2 genes.
The model file names no subsystems; reactions are grouped by the subsystem or pathway that their identifiers have in BiGG, VMH, KEGG or MetaCyc, so a group may be only a fragment of its pathway.

- H2O + Inositol 3-phosphate → Phosphate + L-Inositol in the cytosol. 1D-myo-Inositol 3-phosphate phosphohydrolase (EC 3.1.3.25), encoded by LAM_RS02190. KEGG R01187.
- ATP + D-Glucose ⇌ ADP + H+ + D-glucose-6-phosphate in the cytosol. ATP:D-glucose 6-phosphotransferase (EC 2.7.1.1, 2.7.1.2), encoded by LAM_RS04245. KEGG R00299.
- Glucose-1-phosphate + TTP → PPi + dTDPglucose in the cytosol. dTTP:alpha-D-glucose-1-phosphate thymidylyltransferase (EC 2.7.7.24), no gene assigned. KEGG R02328.
- dTDPglucose → H2O + dTDP-4-oxo-6-deoxy-D-glucose in the cytosol. dTDPglucose 4,6-hydro-lyase (EC 4.2.1.46), no gene assigned. KEGG R06513.
- dTDP-4-oxo-6-deoxy-D-glucose → dTDP-4-oxo-L-rhamnose in the cytosol. dTDP-4-dehydro-6-deoxy-D-glucose 3,5-epimerase (EC 5.1.3.13), no gene assigned. KEGG R06514.
- NADPH + H+ + dTDP-4-oxo-L-rhamnose → NADP + dTDP-rhamnose in the cytosol. dTDP-6-deoxy-L-mannose:NADP+ 4-oxidoreductase (EC 1.1.1.133), no gene assigned. KEGG R02777.

Genes: LAM_RS02190, LAM_RS04245

Subsystem: Streptomycin biosynthesis